Organism: Stygiolobus azoricus. Proteins placed by automatic annotation (unreviewed entries).

Member: pyridoxal 5'-phosphate synthase (glutamine hydrolyzing) (EC 4.3.3.6). Genes: pdxS (D1868_05150, A0A650CNK4)
  aldehydo-D-ribose 5-phosphate + D-glyceraldehyde 3-phosphate + L-glutamine = pyridoxal 5'-phosphate + L-glutamate + phosphate + 3 H2O + H(+) [RHEA:31507]
Member: pyridoxal 5'-phosphate synthase (glutamine hydrolyzing) (EC 4.3.3.6); glutaminase (EC 3.5.1.2). Genes: pdxT (D1868_05155, A0A650CNJ9)
  aldehydo-D-ribose 5-phosphate + D-glyceraldehyde 3-phosphate + L-glutamine = pyridoxal 5'-phosphate + L-glutamate + phosphate + 3 H2O + H(+) [RHEA:31507]
  L-glutamine + H2O = L-glutamate + NH4(+) [RHEA:15889]

Pathway: pyridoxal 5'-phosphate biosynthesis (cofactor biosynthesis) in Stygiolobus azoricus.
